# Aminobenzoate degradation - Methanofollis aquaemaris
KEGG pathway maqe00627
Organism: Methanofollis aquaemaris (Prokaryotes > Archaea > Methanobacteriota > Methanofollis)
Genes are placed on KEGG's reference pathway by orthology. The organism may not use every step.
Class: Metabolism > Xenobiotics biodegradation and metabolism

Reactions:
* Benzoyl phosphate => Benzoate. Benzoyl phosphate + H2O <=> Benzoate + Orthophosphate (R01421, EC 3.6.1.7). Catalysed by acylphosphatase: RJ40_08305, RJ40_11210.
* Phenol => 4-Hydroxybenzoate. 4-Hydroxybenzoate <=> Phenol + CO2 (R01238, EC 4.1.1.61). Catalysed by flavin prenyltransferase: RJ40_06735.
* Benzamide => Benzoate. Benzamide + H2O <=> Benzoate + Ammonia (R05590, EC 3.5.1.4). Catalysed by amidase: RJ40_01195.
